Organism: Litoreibacter ponti. Proteins placed by automatic annotation (unreviewed entries).

Sub-pathway: L-histidine from 5-phospho-alpha-D-ribose 1-diphosphate
Step 1 of 9: ATP phosphoribosyltransferase (EC 2.4.2.17). Genes: C8N43_3132 (A0A2T6BE35)
  1-(5-phospho-beta-D-ribosyl)-ATP + diphosphate = 5-phospho-alpha-D-ribose 1-diphosphate + ATP [RHEA:18473]
Step 2 of 9: phosphoribosyl-ATP diphosphatase (EC 3.6.1.31). Genes: hisE (C8N43_2918, A0A2T6BDJ6)
  1-(5-phospho-beta-D-ribosyl)-ATP + H2O = 1-(5-phospho-beta-D-ribosyl)-5'-AMP + diphosphate + H(+) [RHEA:22828]
Step 3 of 9: phosphoribosyl-AMP cyclohydrolase (EC 3.5.4.19); phosphoribosyl-ATP diphosphatase (EC 3.6.1.31). Genes: hisI (C8N43_0461, A0A2T6BID2)
  1-(5-phospho-beta-D-ribosyl)-5'-AMP + H2O = 1-(5-phospho-beta-D-ribosyl)-5-[(5-phospho-beta-D-ribosylamino)methylideneamino]imidazole-4-carboxamide [RHEA:20049]
  1-(5-phospho-beta-D-ribosyl)-ATP + H2O = 1-(5-phospho-beta-D-ribosyl)-5'-AMP + diphosphate + H(+) [RHEA:22828]
Step 4 of 9: 1-(5-phosphoribosyl)-5-[(5-phosphoribosylamino)methylideneamino]imidazole-4-carboxamide isomerase (EC 5.3.1.16). Genes: hisA (C8N43_2914, A0A2T6BDG1)
  1-(5-phospho-beta-D-ribosyl)-5-[(5-phospho-beta-D-ribosylamino)methylideneamino]imidazole-4-carboxamide = 5-[(5-phospho-1-deoxy-D-ribulos-1-ylimino)methylamino]-1-(5-phospho-beta-D-ribosyl)imidazole-4-carboxamide [RHEA:15469]
Step 5 of 9: imidazole glycerol-phosphate synthase (EC 4.3.2.10). Genes: hisF (C8N43_2917, A0A2T6BDH3)
  5-[(5-phospho-1-deoxy-D-ribulos-1-ylimino)methylamino]-1-(5-phospho-beta-D-ribosyl)imidazole-4-carboxamide + L-glutamine = D-erythro-1-(imidazol-4-yl)glycerol 3-phosphate + 5-amino-1-(5-phospho-beta-D-ribosyl)imidazole-4-carboxamide + L-glutamate + H(+) [RHEA:24793]
Step 5 of 9: imidazole glycerol-phosphate synthase (EC 4.3.2.10); glutaminase (EC 3.5.1.2). Genes: hisH (C8N43_2911, A0A2T6BDG7)
  5-[(5-phospho-1-deoxy-D-ribulos-1-ylimino)methylamino]-1-(5-phospho-beta-D-ribosyl)imidazole-4-carboxamide + L-glutamine = D-erythro-1-(imidazol-4-yl)glycerol 3-phosphate + 5-amino-1-(5-phospho-beta-D-ribosyl)imidazole-4-carboxamide + L-glutamate + H(+) [RHEA:24793]
  L-glutamine + H2O = L-glutamate + NH4(+) [RHEA:15889]
Step 6 of 9: imidazoleglycerol-phosphate dehydratase (EC 4.2.1.19). Genes: hisB (C8N43_2910, A0A2T6BDK1)
  D-erythro-1-(imidazol-4-yl)glycerol 3-phosphate = 3-(imidazol-4-yl)-2-oxopropyl phosphate + H2O [RHEA:11040]
Step 7 of 9: histidinol-phosphate transaminase (EC 2.6.1.9). Genes: hisC (C8N43_1678, A0A2T6BLQ3)
  L-histidinol phosphate + 2-oxoglutarate = 3-(imidazol-4-yl)-2-oxopropyl phosphate + L-glutamate [RHEA:23744]
Step 8 of 9: histidinol-phosphatase (EC 3.1.3.15). Genes: C8N43_2933 (A0A2T6BDI2)
  L-histidinol phosphate + H2O = L-histidinol + phosphate [RHEA:14465]
Step 9 of 9: histidinol dehydrogenase (EC 1.1.1.23). Genes: hisD (C8N43_2982, A0A2T6BDQ7)
  L-histidinol + 2 NAD(+) + H2O = L-histidine + 2 NADH + 3 H(+) [RHEA:20641]

Pathway: L-histidine biosynthesis (amino-acid biosynthesis) in Litoreibacter ponti.
